Carbohydrate-active enzymes of one genome, by CAZy family (locus or protein name [GenBank protein]).
Glycoside Hydrolases (GH) in 17 proteins; GlycosylTransferases (GT) in 23 proteins; Carbohydrate Esterases (CE) in 3 proteins; Carbohydrate-Binding Modules (CBM) in 5 proteins

GH3
  Aba10324_13485 [AXX45876.1]
GH23
  Aba10324_07015 [AXX44722.1]
  Aba10324_08650 [AXX45011.1]
  Aba10324_06995 [AXX44719.1]
  Aba10324_11975 [AXX45606.1]
GH23+CBM50+CBM50+CBM50+CBM50+CBM50+CBM50+CBM50+CBM50
  Aba10324_16545 [AXX46411.1]
GH24
  Aba10324_17770 [AXX46631.1]
  Aba10324_18950 [AXX47014.1]
GH25
  Aba10324_12020 [AXX45615.1]
GH103
  Aba10324_05500 (MltB) [AXX44448.1]
  Aba10324_11105 [AXX45457.1]
GH108
  Aba10324_17365 [AXX46557.1]
  Aba10324_03725 [AXX44126.1]
GHnc
  Aba10324_17730 [AXX46623.1]
  Aba10324_06480 [AXX44626.1]
  Aba10324_05505 [AXX44449.1]
GT2
  Aba10324_04645 (PgaC) [AXX44292.1]
  Aba10324_08300 [AXX44952.1]
  Aba10324_05025 [AXX44362.1]
  Aba10324_15900 (PgaC) [AXX46301.1]
  Aba10324_06260 [AXX44589.1]
  Aba10324_06775 [AXX44681.1]
  Aba10324_11425 [AXX45511.1]
GT4
  Aba10324_13170 [AXX45818.1]
  Aba10324_13495 [AXX45878.1]
  Aba10324_08295 [AXX44951.1]
GT19
  Aba10324_01805 [AXX43776.1]
GT20
  Aba10324_15125 (fragment) [AXX46860.1]
GT25
  Aba10324_08285 [AXX44949.1]
GT28
  Aba10324_10230 (MurG) [AXX45299.1]
GT30
  Aba10324_10110 [AXX45275.1]
GT32
  Aba10324_08275 [AXX44947.1]
GT51
  Aba10324_05325 (MrcB) [AXX44415.1]
  Aba10324_09505 [AXX46803.1]
  Aba10324_16130 (MtgA) [AXX46343.1]
GT118
  Aba10324_11415 [AXX45509.1]
GT119
  Aba10324_05495 [AXX44447.1]
  Aba10324_12245 (FtsW) [AXX45657.1]
GTnc
  Aba10324_11395 (PseG) [AXX45505.1]
CE4
  Aba10324_10305 [AXX45314.1]
CE4+GH153
  Aba10324_15895 (PgaB) [AXX46300.1]
CE11
  Aba10324_10200 [AXX45293.1]
CBM50
  Aba10324_15210 [AXX46178.1]
  Aba10324_18760 [AXX46977.1]
  Aba10324_05975 [AXX44532.1]
  Aba10324_11905 [AXX45598.1]

Together, these records describe Acinetobacter baumannii 10324.